AGORA2 Eubacterium siraeum 70 3: Pyruvate metabolism
Organism: Eubacterium siraeum 70 3
10 reactions and 13 genes.

1. acetaldehyde dehydrogenase (acetylating) (ACALD), EC 1.2.1.10
   Acetaldehyde + CoA + NAD+ <-> Acetyl-CoA + H+ + NADH  (cytosol)
   Genes: 657319.3.peg.156 or 657319.3.peg.219
   MetaNetX MNXR353

2. Acetyl-CoA:carbon-dioxide ligase (ADP-forming) (ACCOACL), EC 6.4.1.2
   Acetyl-CoA + Carboxybiotin-carboxyl-carrier protein -> Holocarboxylase (biotin covalent bound to Lys residue of apoC) + Malonyl-CoA  (cytosol)
   Genes: 657319.3.peg.2074 or (657319.3.peg.426 and 657319.3.peg.427)
   MetaNetX MNXR48676

3. Pyruvate-flavodoxin oxidoreductase (EC 1.2.7.-) (POR4), EC 1.2.7.1
   Acetyl-CoA + CO2 + Reduced ferredoxin <-> CoA + Oxidized ferredoxin + H+ + Pyruvate  (cytosol)
   Genes: 657319.3.peg.2123
   MetaNetX MNXR84837

4. pyruvate formate lyase (PFL), EC 2.3.1.54
   CoA + Pyruvate -> Acetyl-CoA + Formate  (cytosol)
   Genes: 657319.3.peg.2552 and 657319.3.peg.2553
   MetaNetX MNXR4175

5. phosphotransacetylase (PTAr), EC 2.3.1.8
   Acetyl-CoA + phosphate <-> Acetyl phosphate + CoA  (cytosol)
   MetaNetX MNXR4502

6. acetate kinase (ACKr), EC 2.7.2.1
   Acetate + ATP <-> Acetyl phosphate + ADP  (cytosol)
   Genes: 657319.3.peg.114
   MetaNetX MNXR390

7. acylphosphatase (2) (ACYP_2), EC 3.6.1.7
   Acetyl phosphate + H2O -> Acetate + H+ + phosphate  (cytosol)
   Genes: 657319.3.peg.2167
   MetaNetX MNXR461

8. alcohol dehydrogenase (glycerol) (ALCD19), EC 1.1.1.1
   D-Glyceraldehyde + H+ + NADH <-> Glycerol + NAD+  (cytosol)
   Genes: 657319.3.peg.156 or 657319.3.peg.219 or 657319.3.peg.389
   MetaNetX MNXR68334

9. Malic Enzyme (NADP) (ME2), EC 1.1.1.40
   L-malate + NADP+ -> CO2 + NADPH + Pyruvate  (cytosol)
   Genes: 657319.3.peg.1226
   Rhea 18256; KEGG R00216; MetaNetX MNXR101443

10. Methylglyoxal Synthase (MGSA), EC 4.2.3.3
   Dihydroxyacetone phosphate -> methylglyoxal + phosphate  (cytosol)
   Genes: 657319.3.peg.1779
   Rhea 17940; KEGG R01016; MetaNetX MNXR101551